A KEGG organism pathway
Organism: Parasalinivibrio latis (Prokaryotes > Bacteria > other Gammaproteobacteria > Parasalinivibrio)
The steps and any description are KEGG's general ones. This genome's genes are matched to them by orthology.
Only part of this genome's gene assignments is listed here.

[Reactions]
* L-Aspartate => L-Asparagine. ATP + L-Aspartate + Ammonia <=> AMP + Diphosphate + L-Asparagine (R00483, EC 6.3.1.1). Catalysed by aspartate--ammonia ligase: asnA (NF212_09865).
* L-Asparagine => L-Aspartate. L-Asparagine + H2O <=> L-Aspartate + Ammonia (R00485, EC 3.5.1.1). Catalysed by L-asparaginase: ansA (NF212_05590); L-asparaginase / beta-aspartyl-peptidase: NF212_01215.
* 3-Cyano-L-alanine => gamma-Glutamyl-beta-cyanoalanine. 3-Cyano-L-alanine + L-Glutamate <=> gamma-Glutamyl-beta-cyanoalanine + H2O (R03970, EC 2.3.2.2). Catalysed by gamma-glutamyltranspeptidase / glutathione hydrolase: ggt (NF212_03360).
* 3-Aminopropiononitrile => gamma-Glutamyl-beta-aminopropiononitrile. 3-Aminopropiononitrile + L-Glutamate <=> gamma-Glutamyl-beta-aminopropiononitrile + H2O (R03971, EC 2.3.2.2). Catalysed by gamma-glutamyltranspeptidase / glutathione hydrolase: ggt.

The pathway described above: Cyanoamino acid metabolism - Parasalinivibrio latis
KEGG pathway plas00460
Class: Metabolism > Metabolism of other amino acids
